Glutamatergic synapse - Canis lupus familiaris (dog)
KEGG pathway cfa04724
Organism: Canis lupus familiaris (dog) (Eukaryotes > Animals > Mammals > Carnivora)
The steps and any description are KEGG's general ones. This genome's genes are matched to them by orthology.
Class: Organismal Systems > Nervous system

Glutamate is the major excitatory neurotransmitter in the mammalian central nervous system(CNS). Glutamate is packaged into synaptic vesicles in the presynaptic terminal. Once released into the synaptic cleft, glutamate acts on postsynaptic ionotropic glutamate receptors (iGluRs) to mediate fast excitatory synaptic transmission. Glutamate can also act on metabotropic glutamate receptors (mGluRs) and exert a variety of modulatory effects through their coupling to G proteins and the subsequent recruitment of second messenger systems. Presynaptically localized Group II and Group III mGluRs are thought to represent the classical inhibitory autoreceptor mechanism that suppresses excess glutamate release. After its action on these receptors, glutamate can be removed from the synaptic cleft by EAATs located either on the presynaptic terminal, neighboring glial cells, or the postsynaptic neuron. In glia, glutamate is converted to glutamine, which is then transported back to the presynaptic terminal and converted back to glutamate.

Interactions and regulation (reference wiring, genes placed by orthology):
* Key: -> activation, -| inhibition, => induced expression, =| repressed expression, --- binding, -+- dissociation, ..> indirect effect, -/- lost interaction, ... state change.
* GRM7 -> GNAI2 group (GNAI2, GNAI1, GNAI3, GNAO1, GNB1, GNB2, GNB3, GNB4, GNB5, GNG2, GNG3, GNG4, GNG5, GNG7, GNG8, GNG10, GNG11, GNG12, GNG14, GNG13, GNGT1, GNGT2, 119863873 [GNG10])
* GNAI2 group -> KCNJ3
* GNAI2 group -| ADCY1 group (ADCY1, ADCY2, ADCY3, ADCY4, ADCY5, ADCY6, ADCY7, ADCY8, ADCY9); CACNA1A
* ADCY1 group -> 3',5'-Cyclic AMP
* 3',5'-Cyclic AMP -> PRKACA/PRKACB
* KCNJ3 -| CACNA1A
* LZTS3 --- SHANK3/SHANK2/SHANK1
* SHANK3/SHANK2/SHANK1 --- HOMER3/HOMER1
* HOMER3/HOMER1 --- HOMER3/HOMER1
* HOMER3/HOMER1 --- GRM1/GRM5
* GRM1/GRM5 -> GRIN1 group (GRIN1, GRIN2A, GRIN2B, GRIN2C, GRIN2D, GRIN3A, GRIN3B); TRPC1; GNAQ; GNAS
* GRM1/GRM5 --- HOMER3/HOMER1
* GRM1/GRM5 --- NCDN
* GRIN1 group --- DLG4
* DLG4 --- DLGAP1
* DLGAP1 --- SHANK3/SHANK2/SHANK1
* GNAS -> ADCY1 group
* ADCY1 group -> L-Glutamine
* L-Glutamine -> PRKACA/PRKACB
* GNAQ -> PLCB2 group (PLCB2, PLCB3, PLCB4, PLCB1)
* PLCB2 group -> D-myo-Inositol 1,4,5-trisphosphate; Diacylglycerol
* Diacylglycerol -> PRKCG/PRKCB/PRKCA
* PRKCG/PRKCB/PRKCA -> PLA2G4A group (PLA2G4A, PLA2G4B, PLA2G4E, PLA2G4F, PLA2G4D); PLD2/PLD1; MAPK3/MAPK1
* D-myo-Inositol 1,4,5-trisphosphate -> ITPR1/ITPR2/ITPR3
* HOMER3/HOMER1 --- ITPR1/ITPR2/ITPR3
* PPP3CA group (PPP3CA, PPP3CB, PPP3CC, PPP3R2, PPP3R1) -> GRM1/GRM5
* L-Glutamate -> GRM5; GRM3; GRM4/GRM8; GRM2/GRM3; GRIK1 group (GRIK1, GRIK2, GRIK3, GRIK4, GRIK5); GRIA1 group (GRIA1, GRIA2, GRIA3, GRIA4); GRIN1 group; GRM1/GRM5; GRM4/GRM6; GRM7/GRM8
* GRM2/GRM3 -> GNAI2 group; GRK2/GRK3
* GRM4/GRM8 -> GNAI2 group
* GRM2/GRM3 -> GNAI1 group (GNAI2, GNAI1, GNAI3, GNAO1)
* GNAI1 group -| ADCY1 group
* GRM7/GRM8 -> GNAI1 group
* GRM4/GRM6 -> GNAI1 group
* Calcium cation -> PRKCG/PRKCB/PRKCA

Genes:
* GRK2 (483701): beta-adrenergic receptor kinase 1 isoform X1 [K00910; EC 2.7.11.15]
* GRK3 (486327): beta-adrenergic receptor kinase 2 isoform X1 [K00910; EC 2.7.11.15]
* PLD2 (479473): phospholipase D2 isoform X1 [K01115; EC 3.1.4.4]
* PLD1 (488167): phospholipase D1 isoform X1 [K01115; EC 3.1.4.4]
* GLS2 (100686499): glutaminase liver isoform, mitochondrial isoform X1 [K01425; EC 3.5.1.2]
* GLS (488448): LOW QUALITY PROTEIN: glutaminase kidney isoform, mitochondrial isoform X2 [K01425; EC 3.5.1.2]
* GLUL (403443): glutamine synthetase isoform 2 [K01915; EC 6.3.1.2]
* 612295: LOW QUALITY PROTEIN: glutamine synthetase-like [K01915; EC 6.3.1.2]
* PRKCG (484316): protein kinase C, gamma [K02677; EC 2.7.11.13]
* PRKCB (489968): protein kinase C beta type isoform X1 [K02677, K19662; EC 2.7.11.13, 2.7.11.13]
* PRKCA (490904): protein kinase C alpha type isoform X1 [K02677; EC 2.7.11.13]
* CACNA1A (100686650): voltage-dependent P\/Q-type calcium channel subunit alpha-1A isoform X1 [K04344]
* PRKACA (403556): cAMP-dependent protein kinase catalytic subunit alpha [K04345; EC 2.7.11.11]
* PRKACB (479975): cAMP-dependent protein kinase catalytic subunit beta isoform X2 [K04345; EC 2.7.11.11]
* GNG12 (100686332): guanine nucleotide-binding protein G(I)/G(S)/G(O) subunit gamma-12 [K04347]
* GNG14 (611002): putative guanine nucleotide-binding protein G(I)/G(S)/G(O) subunit gamma-14 isoform X1 [K04347]
* PPP3CA (403486): serine/threonine-protein phosphatase 2B catalytic subunit alpha isoform [K04348; EC 3.1.3.16]
* PPP3CB (479248): serine/threonine-protein phosphatase 2B catalytic subunit beta isoform isoform X1 [K04348; EC 3.1.3.16]
* PPP3CC (609027): serine/threonine-protein phosphatase 2B catalytic subunit gamma isoform isoform X3 [K04348; EC 3.1.3.16]
* MAPK3 (100855877): mitogen-activated protein kinase 3 [K04371; EC 2.7.11.24]
* MAPK1 (477575): mitogen-activated protein kinase 1 [K04371; EC 2.7.11.24]
* MAPK3 (479790): mitogen-activated protein kinase 3 [K04371; EC 2.7.11.24]
* GNAO1 (609157): guanine nucleotide-binding protein G(o) subunit alpha isoform X1 [K04534]
* GNB1 (403912): guanine nucleotide-binding protein G(I)/G(S)/G(T) subunit beta-1 [K04536]
* GNB2 (479733): guanine nucleotide-binding protein G(I)/G(S)/G(T) subunit beta-2 isoform X1 [K04537]
* GNB4 (488087): guanine nucleotide-binding protein subunit beta-4 [K04538]
* GNB5 (608623): guanine nucleotide-binding protein subunit beta-5 isoform X2 [K04539]
* GNG3 (483783): guanine nucleotide-binding protein G(I)/G(S)/G(O) subunit gamma-3 [K04540]
* GNG4 (607513): guanine nucleotide-binding protein G(I)/G(S)/G(O) subunit gamma-4 [K04541]
* GNG5 (100683432): guanine nucleotide-binding protein G(I)/G(S)/G(O) subunit gamma-5 [K04542]
* GNG7 (612139): guanine nucleotide-binding protein G(I)/G(S)/G(O) subunit gamma-7 [K04543]
* GNG8 (106559760): guanine nucleotide-binding protein G(I)/G(S)/G(O) subunit gamma-8 [K04544]
* GNG10 (100534634): guanine nucleotide-binding protein G(I)/G(S)/G(O) subunit gamma-10 [K04545]
* 119863873: guanine nucleotide-binding protein G(I)/G(S)/G(O) subunit gamma-10 [K04545]
* GNG11 (100855806): guanine nucleotide-binding protein G(I)/G(S)/G(O) subunit gamma-11 [K04546]
* GNG13 (611349): guanine nucleotide-binding protein G(I)/G(S)/G(O) subunit gamma-13 isoform X2 [K04547]
* GNGT1 (403895): guanine nucleotide-binding protein G(T) subunit gamma-T1 [K04548]
* GNGT2 (403617): guanine nucleotide-binding protein G(I)/G(S)/G(O) subunit gamma-T2 [K04549]
* GRM1 (484024): metabotropic glutamate receptor 1 isoform X2 [K04603]
* GRM5 (485146): metabotropic glutamate receptor 5 isoform X1 [K04604]
* GRM2 (484751): metabotropic glutamate receptor 2 isoform X1 [K04605]
* GRM3 (100683236): metabotropic glutamate receptor 3 isoform X1 [K04606]
* GRM4 (481749): metabotropic glutamate receptor 4 isoform X9 [K04607]
* GRM6 (481452): metabotropic glutamate receptor 6 [K04608]
* GRM7 (484674): metabotropic glutamate receptor 7 isoform X2 [K04609]
* GRM8 (482270): metabotropic glutamate receptor 8 isoform X1 [K04610]
* GNAI2 (442957): guanine nucleotide-binding protein G(i) subunit alpha-2 [K04630]
* GNAI1 (478227): guanine nucleotide-binding protein G(i) subunit alpha-1 [K04630]
* GNAI3 (611810): guanine nucleotide-binding protein G(i) subunit alpha isoform X2 [K04630]
* GNAS (403943): guanine nucleotide-binding protein G(s) subunit alpha [K04632]
* GNAQ (403928): guanine nucleotide-binding protein G(q) subunit alpha [K04634]
* CACNA1C (403516): voltage-dependent L-type calcium channel subunit alpha-1C isoform X17 [K04850]
* CACNA1D (484724): voltage-dependent L-type calcium channel subunit alpha-1D isoform X15 [K04851]
* ITPR1 (476548): inositol 1,4,5-trisphosphate receptor type 1 isoform X1 [K04958]
* ITPR2 (486628): inositol 1,4,5-trisphosphate receptor type 2 isoform X2 [K04959]
* ITPR3 (481746): inositol 1,4,5-trisphosphate receptor type 3 isoform X1 [K04960]
* TRPC1 (485698): short transient receptor potential channel 1 isoform X2 [K04964]
* KCNJ3 (488355): G protein-activated inward rectifier potassium channel 1 isoform X3 [K04997]
* GRIA1 (489168): glutamate receptor 1 isoform X4 [K05197]
* GRIA2 (482667): glutamate receptor 2 isoform X1 [K05198]
* GRIA3 (492110): glutamate receptor 3 isoform X1 [K05199]
* GRIA4 (489427): glutamate receptor 4 isoform X8 [K05200]
* GRIK1 (487719): glutamate receptor ionotropic, kainate 1 isoform X1 [K05201]
* GRIK2 (481938): glutamate receptor ionotropic, kainate 2 [K05202]
* GRIK3 (608269): glutamate receptor ionotropic, kainate 3 isoform X1 [K05203]
* GRIK4 (610429): glutamate receptor ionotropic, kainate 4 isoform X1 [K05204]
* GRIK5 (484480): glutamate receptor ionotropic, kainate 5 precursor [K05205]
* GRIN1 (494007): glutamate receptor ionotropic, NMDA 1 precursor [K05208]
* GRIN2A (490012): glutamate receptor ionotropic, NMDA 2A [K05209]
* GRIN2B (494009): glutamate receptor ionotropic, NMDA 2B precursor [K05210]
* GRIN2C (483302): glutamate receptor ionotropic, NMDA 2C isoform X1 [K05211]
* GRIN2D (484405): glutamate receptor ionotropic, NMDA 2D [K05212]
* GRIN3A (474789): glutamate receptor ionotropic, NMDA 3A isoform X5 [K05213]
* GRIN3B (485092): LOW QUALITY PROTEIN: glutamate receptor ionotropic, NMDA 3B isoform X1 [K05214]
* SLC1A1 (403751): excitatory amino acid transporter 3 [K05612]
* SLC1A2 (403750): excitatory amino acid transporter 2 [K05613]
* SLC1A3 (403748): excitatory amino acid transporter 1 [K05614]
* SLC1A6 (403749): excitatory amino acid transporter 4 [K05617]
* SLC1A7 (100505395): excitatory amino acid transporter 5 [K05618]
* PLCB2 (100856190): 1-phosphatidylinositol 4,5-bisphosphate phosphodiesterase beta-2 isoform X1 [K05858; EC 3.1.4.11]
* PLCB3 (476034): 1-phosphatidylinositol 4,5-bisphosphate phosphodiesterase beta-3 isoform X2 [K05858; EC 3.1.4.11]
* PLCB4 (477160): 1-phosphatidylinositol 4,5-bisphosphate phosphodiesterase beta-4 isoform X1 [K05858; EC 3.1.4.11]
* PLCB1 (485773): 1-phosphatidylinositol 4,5-bisphosphate phosphodiesterase beta-1 isoform X1 [K05858; EC 3.1.4.11]
* PPP3R2 (610453): calcineurin subunit B type 2 isoform X5 [K06268]
* PPP3R1 (612559): calcineurin subunit B type 1 isoform X2 [K06268]
* GNB3 (403511): guanine nucleotide-binding protein G(I)/G(S)/G(T) subunit beta-3 [K07825]
* GNG2 (610817): guanine nucleotide-binding protein G(I)/G(S)/G(O) subunit gamma-2 isoform X1 [K07826]
* ADCY1 (607357): LOW QUALITY PROTEIN: adenylate cyclase type 1 isoform X5 [K08041; EC 4.6.1.1]
* ADCY2 (478624): adenylate cyclase type 2 isoform X1 [K08042; EC 4.6.1.1]
* ADCY3 (482994): adenylate cyclase type 3 [K08043; EC 4.6.1.1]
* ADCY4 (480271): adenylate cyclase type 4 isoform X2 [K08044; EC 4.6.1.1]
* ADCY5 (403859): adenylate cyclase type 5 [K08045; EC 4.6.1.1]
* ADCY6 (477625): adenylate cyclase type 6 [K08046; EC 4.6.1.1]
* ADCY7 (487289): adenylate cyclase type 7 isoform X1 [K08047; EC 4.6.1.1]
* ADCY8 (482045): adenylate cyclase type 8 isoform X2 [K08048; EC 4.6.1.1]
* ADCY9 (490031): adenylate cyclase type 9 isoform X2 [K08049; EC 4.6.1.1]
* DLG4 (489462): disks large homolog 4 isoform X1 [K11828]
* SLC17A6 (100316859): vesicular glutamate transporter 2 [K12302]
* SLC17A7 (476415): vesicular glutamate transporter 1 [K12302]
* SLC17A8 (482623): vesicular glutamate transporter 3 isoform X1 [K12302]
* SLC38A3 (476617): sodium-coupled neutral amino acid transporter 3 [K13576]
* SLC38A2 (486596): sodium-coupled neutral amino acid transporter 2 isoform X2 [K14207]
* SLC38A1 (477633): sodium-coupled neutral amino acid transporter 1 [K14990]
* DLGAP1 (480194): disks large-associated protein 1 isoform X7 [K15008]
* SHANK3 (474456): SH3 and multiple ankyrin repeat domains protein [K15009]
* SHANK2 (483677): SH3 and multiple ankyrin repeat domains protein [K15009]
* SHANK1 (484359): SH3 and multiple ankyrin repeat domains protein [K15009]
* HOMER3 (484813): homer protein homolog 3 isoform X1 [K15010]
* HOMER1 (488933): homer protein homolog 1 isoform X3 [K15010]
* PLA2G4A (480048): cytosolic phospholipase A2 isoform X1 [K16342; EC 3.1.1.4]
* PLA2G4B (487512): cytosolic phospholipase A2 beta [K16342; EC 3.1.1.4]
* PLA2G4E (487514): cytosolic phospholipase A2 epsilon isoform X1 [K16342; EC 3.1.1.4]
* PLA2G4F (487515): cytosolic phospholipase A2 zeta isoform X1 [K16342; EC 3.1.1.4]
* PLA2G4D (608811): cytosolic phospholipase A2 delta isoform X1 [K16342; EC 3.1.1.4]
* PRKCG (100855828): protein kinase C gamma type [K19663; EC 2.7.11.13]
* LZTS3 (485798): leucine zipper putative tumor suppressor 3 [K26472]
* NCDN (475339): neurochondrin [K27819]
